Glycolysis in Golovinomyces cichoracearum

Class: Carbohydrate degradation. Proteins placed by automatic annotation (unreviewed entries).

Sub-pathway: D-glyceraldehyde 3-phosphate and glycerone phosphate from D-glucose
Step 1 of 4: hexokinase (EC 2.7.1.1). Genes: GcM3_056004 (A0A420IXR5)
  a D-hexose + ATP = a D-hexose 6-phosphate + ADP + H(+) [RHEA:22740]
  D-fructose + ATP = D-fructose 6-phosphate + ADP + H(+) [RHEA:16125]
Step 2 of 4: glucose-6-phosphate isomerase (EC 5.3.1.9). Genes: pgi (GcM3_202011, A0A420HD34)
  alpha-D-glucose 6-phosphate = beta-D-fructose 6-phosphate [RHEA:11816]
Step 3 of 4: 6-phosphofructokinase (EC 2.7.1.11). Genes: GcM3_111008 (A0A420I8X3)
  beta-D-fructose 6-phosphate + ATP = beta-D-fructose 1,6-bisphosphate + ADP + H(+) [RHEA:16109]
Step 4 of 4: fructose-bisphosphate aldolase (EC 4.1.2.13). Genes: GcM3_196020 (A0A420HFP8)
  beta-D-fructose 1,6-bisphosphate = D-glyceraldehyde 3-phosphate + dihydroxyacetone phosphate [RHEA:14729]

Sub-pathway: D-glyceraldehyde 3-phosphate from glycerone phosphate
Step 1 of 1: triose-phosphate isomerase (EC 5.3.1.1). Genes: GcM3_020001 (A0A420J7W8)
  D-glyceraldehyde 3-phosphate = dihydroxyacetone phosphate [RHEA:18585]

Sub-pathway: pyruvate from D-glyceraldehyde 3-phosphate
Step 1 of 5: glyceraldehyde-3-phosphate dehydrogenase (phosphorylating) (EC 1.2.1.12); glyceraldehyde-3-phosphate dehydrogenase (NAD(P)(+)) (phosphorylating) (EC 1.2.1.59). Genes: GcM3_219026 (A0A420H7E5)
  D-glyceraldehyde 3-phosphate + phosphate + NAD(+) = (2R)-3-phospho-glyceroyl phosphate + NADH + H(+) [RHEA:10300]
Step 3 of 5: phosphoglycerate mutase (2,3-diphosphoglycerate-dependent) (EC 5.4.2.11); phosphoglycerate mutase (2,3-diphosphoglycerate-independent) (EC 5.4.2.12). Genes: GcM3_168004 (A0A420HRW1)
  (2R)-2-phosphoglycerate = (2R)-3-phosphoglycerate [RHEA:15901]
Step 4 of 5: phosphopyruvate hydratase (EC 4.2.1.11). Genes: GcM3_078021 (A0A420IPM4)
  (2R)-2-phosphoglycerate = phosphoenolpyruvate + H2O [RHEA:10164]
Step 5 of 5: pyruvate kinase (EC 2.7.1.40). Genes: GcM3_007020 (A0A420JAR5)
  pyruvate + ATP = phosphoenolpyruvate + ADP + H(+) [RHEA:18157]

Not placed at a step:
Other members. Genes: GcM3_184006 (A0A420HL26), GcM3_063006 (A0A420IVG9)
